Organism: Bradyrhizobium erythrophlei. Proteins placed by automatic annotation (unreviewed entries).

Sub-pathway: D-alanine from L-alanine
Step 1 of 1: alanine racemase (EC 5.1.1.1). Genes: SAMN05444170_7245 (A0A1M7UX85)
  L-alanine = D-alanine [RHEA:20249]

Pathway: D-alanine biosynthesis (amino-acid biosynthesis) in Bradyrhizobium erythrophlei.
